Organism: Polioptila caerulea. Proteins placed by automatic annotation (unreviewed entries).

Sub-pathway: protein N(6)-(lipoyl)lysine from lipoate
Step 2 of 2: lipoyl amidotransferase (EC 2.3.1.200). Genes: Lipt1 (POLCAE_R08367, A0A7K5E1N3)
  N(6)-[(R)-lipoyl]-L-lysyl-[glycine-cleavage complex H protein] + L-lysyl-[lipoyl-carrier protein] = L-lysyl-[glycine-cleavage complex H protein] + N(6)-[(R)-lipoyl]-L-lysyl-[lipoyl-carrier protein] [RHEA:16413]
  (R)-lipoyl-5'-AMP + L-lysyl-[lipoyl-carrier protein] = N(6)-[(R)-lipoyl]-L-lysyl-[lipoyl-carrier protein] + AMP + 2 H(+) [RHEA:20473]

Pathway: protein lipoylation via exogenous pathway (protein modification) in Polioptila caerulea.
